Energy Metabolism in Fluviicola taffensis DSM 16823
Subsystem of EMBL GEMs Fluviicola taffensis DSM 16823, a genome-scale metabolic model of Fluviicola taffensis DSM 16823. It holds 5 reactions and 4 genes.
The model file names no subsystems; reactions are grouped by the subsystem or pathway that their identifiers have in BiGG, VMH, KEGG or MetaCyc, so a group may be only a fragment of its pathway.

- FADH2 + Menaquinone 8 -> FAD + Menaquinol 8 in the cytosol. Menaquinone:FAD oxidoreductase, encoded by WP_013685614.1 and WP_013685615.1 and WP_013688128.1.
- 2 Fe3+ [extracellular space] + Ubiquinol [cytosol] -> 2 Fe2+ [extracellular space] + 2 H+ [extracellular space] + Ubiquinone [cytosol]. Quinon:iron(III) oxidoreductase, no gene assigned.
- 3 H+ [cytosol] + NADH [cytosol] + Ubiquinone [cytosol] -> NAD+ [cytosol] + 2 H+ [extracellular space] + Ubiquinol [cytosol]. NADH dehydrogenase, encoded by WP_013686719.1.
- 2 H2 + NADP+ + Ferredoxin (oxidized form 4:2) <-> 3 H+ + NADPH + Ferredoxin (reduced form 4:2) in the cytosol. Ferredoxin NADPH linked hydrogenase, no gene assigned.
- FADH2 + 2 NAD+ + Ferredoxin (reduced form 4:2) <-> FAD + 2 NADH + Ferredoxin (oxidized form 4:2) in the cytosol. NAD:FAD oxidoreductase, encoded by WP_013685614.1 and WP_013685615.1.